Galactose metabolism in Streptomyces violaceus subsp. violarus

Class: Carbohydrate metabolism. Proteins placed by automatic annotation (unreviewed entries).

Member: galactokinase (EC 2.7.1.6). Genes: galK (FHS41_006805, A0A7W4ZXA3)
  alpha-D-galactose + ATP = alpha-D-galactose 1-phosphate + ADP + H(+) [RHEA:13553]
Member: UDP-glucose--hexose-1-phosphate uridylyltransferase (EC 2.7.7.12). Genes: FHS41_006803 (A0A7W4ZX41)
  alpha-D-galactose 1-phosphate + UDP-alpha-D-glucose = alpha-D-glucose 1-phosphate + UDP-alpha-D-galactose [RHEA:13989]
Member: UDP-glucose 4-epimerase (EC 5.1.3.2). Genes: FHS41_001016 (A0A7W4ZL68), FHS41_004020 (A0A7W4ZS10), FHS41_006804 (A0A7W4ZXE6)
  UDP-alpha-D-glucose = UDP-alpha-D-galactose [RHEA:22168]
